Organism: Streptomyces azureus. Proteins placed by automatic annotation (unreviewed entries).

Sub-pathway: isocitrate from oxaloacetate
Step 1 of 2: citrate synthase (unknown stereospecificity) (EC 2.3.3.16); citrate (Si)-synthase (EC 2.3.3.1). Genes: SAZU_1365 (A0A0K8PFW8), SAZU_2990 (A0A0K8PL73)
  oxaloacetate + acetyl-CoA + H2O = citrate + CoA + H(+) [RHEA:16845]
Step 2 of 2: aconitate hydratase (EC 4.2.1.3). Genes: SAZU_5308 (A0A0K8PRC7)
  citrate = D-threo-isocitrate [RHEA:10336]

Sub-pathway: succinyl-CoA from 2-oxoglutarate (dehydrogenase route)
Step 1 of 1: dihydrolipoyllysine-residue succinyltransferase (EC 2.3.1.61); oxoglutarate dehydrogenase (succinyl-transferring) (EC 1.2.4.2); 2-hydroxy-3-oxoadipate synthase (EC 2.2.1.5); 2-oxoglutarate decarboxylase (EC 4.1.1.71). Genes: SAZU_2052 (A0A0K8PHE2)
  N(6)-[(R)-dihydrolipoyl]-L-lysyl-[protein] + succinyl-CoA = N(6)-[(R)-S(8)-succinyldihydrolipoyl]-L-lysyl-[protein] + CoA [RHEA:15213]
  N(6)-[(R)-lipoyl]-L-lysyl-[protein] + 2-oxoglutarate + H(+) = N(6)-[(R)-S(8)-succinyldihydrolipoyl]-L-lysyl-[protein] + CO2 [RHEA:12188]
  glyoxylate + 2-oxoglutarate + H(+) = 2-hydroxy-3-oxoadipate + CO2 [RHEA:14341]
  2-oxoglutarate + H(+) = succinate semialdehyde + CO2 [RHEA:10524]

Sub-pathway: succinate from succinyl-CoA (ligase route)
Step 1 of 1: succinate--CoA ligase (ADP-forming) (EC 6.2.1.5); succinate--CoA ligase (GDP-forming) (EC 6.2.1.4). Genes: sucD (SAZU_6993, A0A0K8PW06), sucC (SAZU_6992, A0A0K8PXC2), sucD (SAZU_8302, A0A0K8PZV8), sucC (SAZU_8301, A0A0K8Q114)
  succinate + ATP + CoA = succinyl-CoA + ADP + phosphate [RHEA:17661]
  GTP + succinate + CoA = succinyl-CoA + GDP + phosphate [RHEA:22120]

Sub-pathway: fumarate from succinate (eukaryal route)
Step 1 of 1: succinate dehydrogenase (EC 1.3.5.1). Genes: SAZU_0921 (A0A0K8PE61)
  a quinone + succinate = fumarate + a quinol [RHEA:40523]

Sub-pathway: (S)-malate from fumarate
Step 1 of 1: fumarate hydratase (EC 4.2.1.2). Genes: fumC (SAZU_3419, A0A0K8PLH8)
  (S)-malate = fumarate + H2O [RHEA:12460]

Not placed at a step:
Other members. Genes: SAZU_2773 (A0A0K8PJI0), SAZU_2989 (A0A0K8PKA1)

Pathway: tricarboxylic acid cycle (carbohydrate metabolism) in Streptomyces azureus.
